# DNA damage response > mismatch repair (MMR) > MLH1-PMS1 heterodimer

Organism: Physcomitrium patens
Source: MapMan bin assignment (PLAZA 5.0)

DNA damage response > mismatch repair (MMR) > MLH1-PMS1 heterodimer > component MLH1 (1):
LOC112287819

DNA damage response > mismatch repair (MMR) > MLH1-PMS1 heterodimer > component PMS1 (1):
LOC112285709

Identifier: 14.7.2
Parent bin: DNA damage response > mismatch repair (MMR)
Child terms with annotated genes: DNA damage response > mismatch repair (MMR) > MLH1-PMS1 heterodimer > component MLH1 (1); DNA damage response > mismatch repair (MMR) > MLH1-PMS1 heterodimer > component PMS1 (1)
